Organism: Deinobacterium chartae. Proteins placed by automatic annotation (unreviewed entries).

Sub-pathway: UDP from UMP (UMPK route)
Step 1 of 1: UMP kinase (EC 2.7.4.22). Genes: pyrH (HNR42_001207, A0A841HYP4)
  UMP + ATP = UDP + ADP [RHEA:24400]

Sub-pathway: CTP from UDP
Step 2 of 2: CTP synthase (glutamine hydrolyzing) (EC 6.3.4.2). Genes: pyrG (HNR42_001202, A0A841I010)
  UTP + L-glutamine + ATP + H2O = CTP + L-glutamate + ADP + phosphate + 2 H(+) [RHEA:26426]
  UTP + NH4(+) + ATP = CTP + ADP + phosphate + 2 H(+) [RHEA:16597]
  L-glutamine + H2O = L-glutamate + NH4(+) [RHEA:15889]

Pathway: CTP biosynthesis via de novo pathway (pyrimidine metabolism) in Deinobacterium chartae.
